Cell cycle organisation > DNA replication > elongation > DNA polymerase alpha complex > replication fork tethering component POLA2
Avicennia marina, MapMan bin assignment (PLAZA 5.0)

Identifier: 13.2.3.1.2
Parent bin: Cell cycle organisation > DNA replication > elongation > DNA polymerase alpha complex

Genes assigned to this bin (1):
- MSTRG.7977
